Glycerophospholipid metabolism in Shinella granuli

Class: Membrane lipid metabolism. Proteins placed by automatic annotation (unreviewed entries).

Member: glycerol-3-phosphate dehydrogenase [NAD(P)(+)] (EC 1.1.1.94); glycerol-3-phosphate dehydrogenase (NAD(+)) (EC 1.1.1.8). Genes: gpsA (EV665_107169, A0A4R2D0U8)
  sn-glycerol 3-phosphate + NAD(+) = dihydroxyacetone phosphate + NADH + H(+) [RHEA:11092]
  sn-glycerol 3-phosphate + NADP(+) = dihydroxyacetone phosphate + NADPH + H(+) [RHEA:11096]
